One subsystem of 10090 (GEMsforTrophicLevels), a genome-scale metabolic model of Mus musculus: 40 reactions and 39 genes.

reaction | equation | compartment | EC | gene rule | PMID
HMR_3822 | 1-pyrroline-5-carboxylate + 2 H2O + NAD+ => glutamate + H+ + NADH | mitochondria | 1.5.1.12 | Aldh4a1 | -
HMR_3802 | AKG + 2 H+ + NADH + NH3 <=> glutamate + H2O + NAD+ | mitochondria | 1.4.1.3 | Glud1 | 11254391, 3377777
HMR_3804 | AKG + 2 H+ + NADPH + NH3 <=> glutamate + H2O + NADP+ | mitochondria | 1.4.1.3 | Glud1 | 11254391, 3377777
HMR_3827 | AKG + aspartate <=> glutamate + OAA | mitochondria | 2.6.1.1 | Got2 | 3207426, 7499788, 7719646
HMR_4109 | AKG + alanine <=> glutamate + pyruvate | mitochondria | 2.6.1.2 | Gpt2 | 15663181, 2088925, 454616
HMR_4693 | 4-aminobutyrate + AKG <=> glutamate + succinate semialdehyde | mitochondria | 2.6.1.19 | Abat | -
HMR_4287 | H2O + NADP+ + succinate semialdehyde => 2 H+ + NADPH + succinate | mitochondria | 1.2.1.16 | Ldha | 4066712, 7814412
HMR_4285 | H2O + NAD+ + succinate semialdehyde => 2 H+ + NADH + succinate | mitochondria | 1.2.1.24, 1.2.1.16 | D130043K22Rik or Aldh5a1 | 3190233, 656447, 7616245, 7814412
Formation of 4-Hydroxy-Butyrate | H+ + NADH + succinate semialdehyde => NAD+ + 4-Hydroxy-Butyrate | mitochondria | 2.3.1.9 | - | 9553943, 3126356
HMR_4197 | glutamine + pyruvate => 2-oxoglutaramate + alanine | mitochondria | 2.6.1.15, 2.6.1.63 | Kyat3 or Aadat | 12850267, 1296212, 3003500, 4762917, 4797019, 4822504, 5059882
HMR_4115 | 2-oxoglutaramate + H2O => AKG + H+ + NH3 | mitochondria | 3.5.1.3 | Nit2 | 3003502, 319948, 4436326, 5114531, 894284
HMR_3865 | 3-sulfinoalanine + AKG + H+ => 3-sulfinylpyruvic acid + glutamate | mitochondria | 2.6.1.1, 2.6.1.7 | Got2 | -
HMR_6780 | AKG + tyrosine => 4-hydroxyphenylpyruvate + glutamate | mitochondria | 2.6.1.5, 2.6.1.57, 2.6.1.1 | Tat or Got2 | -
HMR_3870 | GSSG + H+ + NADPH => 2 GSH + NADP+ | mitochondria | 1.8.1.7 | Gsr | 10708558, 10781871, 1154381, 12821209, 237922, 3003504, 31912, 4380255, 6170346, 8981046, 9621574
HMR_3873 | 2 ATP + CO2 + H2O + NH3 => 2 ADP + carbamoyl-phosphate + 2 H+ + Pi | mitochondria | 6.3.4.16 | Cps1 | 15897806, 175068, 2893372, 3886433, 4347313, 7248316
HMR_8654 | 2 ATP + HCO3- + NH3 => 2 ADP + carbamoyl-phosphate + H+ + Pi | mitochondria | 6.3.4.16 | Cps1 | -
HMR_3892 | glutamine + H2O => glutamate + H+ + NH3 | mitochondria | 3.5.1.2, 3.5.1.38 | Gls | 11015561, 11130979, 17267261, 6704422
HMR_4118 | GSSG + H+ + NADPH => 2 GSH + NADP+ | cytosol | 1.8.1.7 | Gsr | 10708558, 10781871, 1154381, 12821209, 237922, 3003504, 31912, 4380255, 6170346, 8981046, 9621574
HMR_6972 | 5-oxoproline + GSH <=> gamma-glutamylglutathione | cytosol | 2.3.2.4 | Ggct or Ggact | 2570694, 6150932
HMR_6968 | CoA + H+ + N-acetyl-L-asparagine <=> acetyl-CoA + asparagine | mitochondria | 2.3.1.1 | Nags | 12594532, 12459178
HMR_8626 | acetyl-CoA + aspartate => CoA + H+ + N-acetyl-L-aspartate | mitochondria | - | Nat8l | -
HMR_3862 | asparagine + H2O => aspartate + H+ + NH3 | mitochondria | 3.4.19.5 | Asrgl1 or Aspg | -
HMR_6969 | H2O + N-acetyl-L-asparagine <=> acetate + asparagine | cytosol | 3.5.1.15 | Aspa or Acy3 | 10837925, 8252036
HMR_4172 | asparagine + H2O => aspartate + H+ + NH3 | cytosol | 3.5.1.1, 3.5.1.38 | Asrgl1 or Aspg | 4311065, 4894450
HMR_3811 | aspartate + ATP + citrulline => AMP + argininosuccinate + H+ + PPi | cytosol | 6.3.4.5 | Ass1 | 12055339, 518841, 6194510, 650761, 652976, 7776957
HMR_3813 | arginine + fumarate <=> argininosuccinate | cytosol | 4.3.2.1 | Crcp or Asl | 11092456, 12055339
HMR_3829 | AKG + aspartate <=> glutamate + OAA | cytosol | 2.6.1.1 | Got1 or Got1l1 | 3207426, 7499788, 7719646
HMR_3890 | ATP + glutamate + NH3 => ADP + glutamine + Pi | cytosol | 6.3.1.2 | Glul or Lgsn | 11080211, 1356223, 14583610, 16213501, 7595668, 8838581, 9053810
HMR_9802 | glutamine + H2O => glutamate + H+ + NH3 | cytosol | 3.5.1.2, 3.5.1.38 | Gls2 | 11015561, 11130979, 17267261, 6704422
HMR_3899 | AKG + alanine <=> glutamate + pyruvate | cytosol | 2.6.1.2 | Gpt | 15663181, 2088925, 454616
HMR_4690 | glutamate + H+ => 4-aminobutyrate + CO2 | cytosol | 4.1.1.15 | Gad2 or Gad1 | -
HMR_6970 | (S)-2-aminobutanoate + AKG <=> 2-oxobutyrate + glutamate | cytosol | 2.6.1.2 | Gpt | 6820415
HMR_4196 | glutamine + pyruvate => 2-oxoglutaramate + alanine | cytosol | 2.6.1.15, 2.6.1.63 | Kyat1 | 12850267, 1296212, 3003500, 4762917, 4797019, 4822504, 5059882
HMR_4114 | 2-oxoglutaramate + H2O => AKG + H+ + NH3 | cytosol | 3.5.1.3 | Nit2 | 3003502, 319948, 4436326, 5114531, 894284
HMR_7642 | D-alanine <=> alanine | cytosol | - | Plpbp | -
HMR_3903 | aspartate + ATP + glutamine + H2O => AMP + asparagine + glutamate + H+ + PPi | cytosol | 6.3.5.4 | Asns | 4216348
HMR_3831 | aspartate => fumarate + H+ + NH3 | cytosol | 4.3.1.1 | Fh1 | -
HMR_6971 | (S)-2-aminobutanoate + 5-oxoproline <=> gamma-L-glutamyl-L-alpha-aminobutyrate | cytosol | 2.3.2.4 | Ggct or Ggact | 2570694, 6150932
HMR_7641 | D-aspartate + H2O + O2 => H+ + H2O2 + NH3 + OAA | peroxisome | 1.4.3.1 | Ddo | -
HMR_8628 | H2O + N-acetyl-L-aspartate => acetate + aspartate | cytosol | 3.5.1.15 | Aspa or Acy3 | -

Genes: Glud1, Ass1, Crcp, Asl, Aldh4a1, Got2, Got1, Got1l1, Fh1, Asrgl1, Aspg, Gsr, Cps1, Glul, Lgsn, Gls, Gls2, Gpt, Asns, Gpt2, Nit2, Kyat1, Kyat3, Aadat, Ldha, Gad2, Gad1, Abat, Tat, Nags, Aspa, Acy3, Ggct, Ggact, Ddo, Plpbp, Nat8l, D130043K22Rik, Aldh5a1

Subsystem: Alanine, aspartate and glutamate metabolism